One subsystem of EMBL GEMs bacterium MS4, a genome-scale metabolic model of bacterium MS4: 6 reactions and 10 genes.
The model file names no subsystems; reactions are grouped by the subsystem or pathway that their identifiers have in BiGG, VMH, KEGG or MetaCyc, so a group may be only a fragment of its pathway.

- 2 Fe3+ [extracellular space] + Ubiquinol [cytosol] -> 2 Fe2+ [extracellular space] + 2 H+ [extracellular space] + Ubiquinone [cytosol]. Quinon:iron(III) oxidoreductase, no gene assigned.
- 3 H+ [cytosol] + Nicotinamide adenine dinucleotide - reduced [cytosol] + Ubiquinone [cytosol] -> Nicotinamide adenine dinucleotide [cytosol] + 2 H+ [extracellular space] + Ubiquinol [cytosol]. NADH dehydrogenase, encoded by WP_038325887.1 or WP_038325888.1 or WP_038325890.1.
- 3 H+ + Nicotinamide adenine dinucleotide - reduced + Ferredoxin (reduced form 4:2) -> 2 H2 + Nicotinamide adenine dinucleotide + Ferredoxin (oxidized form 4:2) in the cytosol. Ferredoxin NADH linked hydrogenase, encoded by (WP_038325378.1 and WP_038325379.1 and WP_038325893.1) or (WP_038325887.1 and WP_038325888.1 and WP_038325890.1).
- 2 H2 + Nicotinamide adenine dinucleotide phosphate + Ferredoxin (oxidized form 4:2) <-> 3 H+ + Nicotinamide adenine dinucleotide phosphate - reduced + Ferredoxin (reduced form 4:2) in the cytosol. Ferredoxin NADPH linked hydrogenase, encoded by WP_038325887.1 and WP_038325888.1 and WP_038325890.1.
- Nicotinamide adenine dinucleotide - reduced + 2 Rubredoxin oxidized -> H+ + Nicotinamide adenine dinucleotide + 2 Rubredoxin reduced in the cytosol. Rubredoxin oxidoreductase, encoded by (WP_038322047.1 and WP_038323489.1) or (WP_038322047.1 and WP_081928396.1).
- 4 H+ + O2 + 4 Rubredoxin reduced -> 2 H2O + 4 Rubredoxin oxidized in the cytosol. Rubredoxin oxygen reductase, encoded by (WP_038322971.1 and WP_038323489.1) or (WP_038322971.1 and WP_081928396.1).

Subsystem: Energy Metabolism